Organism: Cannabis sativa Purple Kush
Source: Csativa_pkCyc enzyme list, placed on PMN pathways by enzyme name (computationally predicted pathway/genome database)

Reaction steps:
1. coenzyme A + oxalate + ATP => oxalyl-CoA + diphosphate + AMP (EC 6.2.1.8)
   no enzyme is linked to this step in the database
2. H+ + oxalyl-CoA => CO2 + formyl-CoA (EC 4.1.1.8)
   enzyme: oxalyl-CoA decarboxylase, encoded by PK26327.1
3. H2O + formyl-CoA => H+ + formate + coenzyme A (EC 3.1.2.10)
   no enzyme is linked to this step in the database
4. formate + NAD+ => CO2 + NADH (EC 1.17.1.9)
   enzyme: formate dehydrogenase, encoded by PK27338.1, PK12864.1

Genes (3): PK26327.1, PK27338.1, PK12864.1

Pathway name: oxalate degradation VI

Identifier: PWY-7985
Pathway class: Oxalate Degradation
Evidence in the reference record: computational

Summary (from the reference record of this pathway):
Oxalate is the most oxidized two-carbon compound. It is made in high concentrations by some plants and fungi and can reach high micromolar concentrations in soil. Oxalate is toxic to mammals but is metabolized by many bacteria and plants by various pathways. In high concentrations, it causes death in humans and animals because of its corrosive effects, while smaller amounts can cause various pathological disorders, including hyperoxaluria, calcium oxalate stones, pyridoxine deficiency, and even renal failure. In oxalate-accumulating plants, calcium oxalate crystal accumulation occurs in specialized idioblast cells. The crystals are thought to deter herbivore feeding [PMID 16514014] and may also serve a role in regulating free calcium levels [PMID 15862089]. EC 6.2.1.8, oxalate—CoA ligase, the key enzyme in this pathway, was originally reported from extracts of seeds from peas [PMID 13705596, 16655888] and eventually also from lupin, pumpkin and wheat germ [PMID 4288975]. The AAE3 gene that encodes the enzyme in Arabidopsis thaliana was discovered many years later. Assays with several carboxylic and fatty acids yielded very low activity, indicating that the enzyme is highly specific for oxalate. Two mutant strains were shown to have three-fold higher levels of oxalate compared with the wild type and to have reduced and delayed germination, indicating that the enzyme is required in Arabidopsis for oxalate degradation [PMID 22447686]. Studies of the orthologous enzyme from yeast suggested that the enzyme catalyzes the first step in an oxalate degradation pathway. Since no other oxalate degrading enzymes such as EC 4.1.1.2, oxalate decarboxylase, or EC 1.2.3.4, oxalate oxidase, have been found in yeast, the AAE3-dependent pathway of oxalate degradation may be the sole pathway of degrading oxalate to CO2 in yeast [PMID 24291261].
